NAD Metabolism in Paenibacillus harenae DSM 16969
Subsystem of EMBL GEMs Paenibacillus harenae DSM 16969, a genome-scale metabolic model of Paenibacillus harenae DSM 16969. It holds 6 reactions and 5 genes.
The model file names no subsystems; reactions are grouped by the subsystem or pathway that their identifiers have in BiGG, VMH, KEGG or MetaCyc, so a group may be only a fragment of its pathway.

- ATP + Nicotinate D-ribonucleoside → ADP + H+ + Nicotinate D-ribonucleotide in the cytosol. Nicotinate D-ribonucleotide synthase (ATP) (EC 2.7.1.173), encoded by WP_028609910.1.
- H2O + Nicotinate D-ribonucleotide → Phosphate + Nicotinate D-ribonucleoside in the cytosol. 5'-nucleotidase (EC 3.1.3.5), encoded by WP_028612752.1.
- H2O + NMN → Phosphate + N Ribosylnicotinamide C11H15N2O5 in the cytosol. Nicotinamide ribonucleotide phosphohydrolase (EC 3.1.3.5), encoded by WP_028609910.1 or WP_028612752.1.
- Phosphate + N Ribosylnicotinamide C11H15N2O5 ⇌ H+ + Nicotinamide + Alpha-D-Ribose 1-phosphate in the cytosol. Purine nucleoside phosphorylase (EC 2.4.2.1), encoded by WP_028612751.1 or WP_051250777.1.
- H+ + Nicotinamide + 5-Phospho-alpha-D-ribose 1-diphosphate → NMN + Diphosphate in the cytosol. NMN synthetase (EC 2.4.2.12), encoded by WP_028609326.1.
- H+ + Nicotinate + Alpha-D-Ribose 1-phosphate → Phosphate + Nicotinate D-ribonucleoside in the cytosol. Nucleotide phosphatase (EC 2.4.2.1), encoded by WP_028612751.1.

Genes: WP_028609910.1, WP_028612752.1, WP_028609326.1, WP_028612751.1, WP_051250777.1